1307443.5 (emmamglass/ProbioticsAndWomensHealth): Aminobenzoate degradation
Organism: Fusobacterium hwasookii ChDC F206
6 reactions and 8 genes.
The model file names no subsystems; reactions are grouped by the subsystem or pathway that their identifiers have in BiGG, VMH, KEGG or MetaCyc, so a group may be only a fragment of its pathway.
The model names genes by KEGG entries, such as fhw:RN87_00345. These are probably homologs, not this organism's own genes.

reaction | equation | compartment | EC | gene rule | PMID
rxn07623_c: 3-hydroxy-5-oxohexanoyl-CoA:acetate CoA-transferase | Acetyl-CoA + 3-Hydroxy-5-oxohexanoate <-> 3-Hydroxy-5-oxohexanoyl-CoA + Acetate | cytosol | 2.8.3.-, 2.8.3.8 | fhw:RN87_00345 or fhw:RN87_00350 | -
rxn03969_c: vanillin:NAD oxidoreductase | Vanillin + H2O + NAD <-> Vanillate + NADH + 2 H+ | cytosol | 1.2.1.67 | pstg:E8M01_18255 | -
rxn27618_c: 4-Nitrophenylphosphatase | 4-Nitrophenyl phosphate + H2O <-> PNP + Phosphate | cytosol | 3.1.3.1, 3.1.3.2, 3.1.3.41 | fhw:RN87_09595 or fhw:RN87_01880 | -
rxn07479_c: (S)-2-Hydroxy-2-Phenylacetate:Acceptor 2-Oxidoreductase | (S)-Mandelate + FMN <-> Benzoylformate + FMNH2 | cytosol | 1.1.99.31 | bhm:D558_0941 | -
rxn03869_c: Acylamide aminohydrolase | Benzamide + H2O -> NH3 + Benzoate | cytosol | 3.5.1.4 | lagg:B0E33_10030 or vei:Veis_0353 | -
rxn00586_c: phenol,NADPH:oxogen oxidoreductase (2-hydroxylating) | NADPH + O2 + H+ + Phenol -> Catechol + H2O + NADP | cytosol | 1.14.13.7 | - | -